Organism: Glycine soja
Source: PlantRegMap
Method: promoter motif matches that lie in conserved elements or pass the FunTFBS conservation filter

Targets with a functional binding site (FunTFBS) (52):
glysoja_023303, glysoja_025505, glysoja_049808, glysoja_043575, glysoja_021402, glysoja_003044, glysoja_007031, glysoja_011399, glysoja_039347, glysoja_021270, glysoja_044932, glysoja_015082, glysoja_014898, glysoja_048044, glysoja_025101, glysoja_000369, glysoja_030909, glysoja_043098, glysoja_010474, glysoja_037751, glysoja_001209, glysoja_025926, glysoja_044256, glysoja_002188, glysoja_000341,
glysoja_021135, glysoja_038951, glysoja_008984, glysoja_033259, glysoja_016948, glysoja_012992, glysoja_028790, glysoja_042837, glysoja_013553, glysoja_006834, glysoja_032176, glysoja_002894, glysoja_016776, glysoja_044924, glysoja_036745, glysoja_013815, glysoja_004808, glysoja_036863, glysoja_029310, glysoja_043972, glysoja_017762, glysoja_045969, glysoja_017045, glysoja_035029, glysoja_014944,
glysoja_027430, glysoja_015068

Targets with a motif in a conserved element (151):
glysoja_000247, glysoja_000440, glysoja_000654, glysoja_000865, glysoja_000968, glysoja_001308, glysoja_001931, glysoja_002207, glysoja_002861, glysoja_003131, glysoja_003614, glysoja_003872, glysoja_004996, glysoja_005119, glysoja_005506, glysoja_005748, glysoja_005910, glysoja_006293, glysoja_006779, glysoja_006895, glysoja_007452, glysoja_007470, glysoja_007774, glysoja_007819, glysoja_008104,
glysoja_008270, glysoja_008746, glysoja_009065, glysoja_009082, glysoja_009465, glysoja_009558, glysoja_009563, glysoja_009604, glysoja_009678, glysoja_009847, glysoja_010018, glysoja_010114, glysoja_010698, glysoja_010715, glysoja_010978, glysoja_011276, glysoja_011534, glysoja_011587, glysoja_011697, glysoja_012480, glysoja_012772, glysoja_013224, glysoja_013304, glysoja_013325, glysoja_013639,
glysoja_013789, glysoja_014148, glysoja_014302, glysoja_014318, glysoja_014415, glysoja_015085, glysoja_015141, glysoja_015387, glysoja_015455, glysoja_015562, glysoja_016108, glysoja_016209, glysoja_016305, glysoja_016850, glysoja_017843, glysoja_018249, glysoja_018351, glysoja_019102, glysoja_019445, glysoja_019522, glysoja_019874, glysoja_020339, glysoja_020716, glysoja_021782, glysoja_022010,
glysoja_022081, glysoja_022547, glysoja_022779, glysoja_022783, glysoja_022932, glysoja_023074, glysoja_023454, glysoja_023614, glysoja_023725, glysoja_024517, glysoja_025053, glysoja_025079, glysoja_025086, glysoja_025472, glysoja_025822, glysoja_025944, glysoja_026157, glysoja_026243, glysoja_026355, glysoja_026637, glysoja_026959, glysoja_028166, glysoja_029334, glysoja_029947, glysoja_030142,
glysoja_030304, glysoja_030372, glysoja_030517, glysoja_030769, glysoja_030991, glysoja_031228, glysoja_031360, glysoja_031367, glysoja_031573, glysoja_031649, glysoja_031897, glysoja_032078, glysoja_032568, glysoja_033239, glysoja_033425, glysoja_033840, glysoja_034004, glysoja_034241, glysoja_035808, glysoja_035882, glysoja_036576, glysoja_036666, glysoja_037287, glysoja_037447, glysoja_037587,
glysoja_038348, glysoja_038544, glysoja_038709, glysoja_039992, glysoja_040181, glysoja_041749, glysoja_042436, glysoja_042723, glysoja_043218, glysoja_044152, glysoja_045189, glysoja_045487, glysoja_045619, glysoja_046128, glysoja_046151, glysoja_046243, glysoja_047977, glysoja_048611, glysoja_048708, glysoja_048723, glysoja_048827, glysoja_049597, glysoja_049949, glysoja_049958, glysoja_050212,
glysoja_050224

Regulon: glysoja_011765 targets
